Arginine biosynthesis - Flavobacterium cerinum
KEGG pathway fcu00220
Organism: Flavobacterium cerinum (Prokaryotes > Bacteria > Bacteroidota > Flavobacterium)
Projected from a reference pathway through KEGG orthologs, so not all of it need apply to this organism.
Class: Metabolism > Amino acid metabolism

[Arginine biosynthesis, glutamate => acetylcitrulline => arginine (module M00845, partly present)]
Step 1: L-Glutamate => N-Acetyl-L-glutamate. Reaction R00259. No gene is listed for this step.
Step 2: N-Acetyl-L-glutamate => N-Acetyl-L-glutamate 5-phosphate. ATP + N-Acetyl-L-glutamate <=> ADP + N-Acetyl-L-glutamate 5-phosphate (R02649, EC 2.7.2.8). Catalysed by acetylglutamate kinase: argB (NOX80_15645).
Step 3: N-Acetyl-L-glutamate 5-phosphate => N-Acetyl-L-glutamate 5-semialdehyde. N-Acetyl-L-glutamate 5-semialdehyde + Orthophosphate + NADP+ <=> N-Acetyl-L-glutamate 5-phosphate + NADPH + H+ (R03443, EC 1.2.1.38). Catalysed by N-acetyl-gamma-glutamyl-phosphate reductase: argC (NOX80_15630).
Step 4: N-Acetyl-L-glutamate 5-semialdehyde => N-Acetylornithine. N-Acetylornithine + 2-Oxoglutarate <=> N-Acetyl-L-glutamate 5-semialdehyde + L-Glutamate (R02283, EC 2.6.1.11). Catalysed by acetylornithine/N-succinyldiaminopimelate aminotransferase: NOX80_15635, NOX80_17980.
Step 5: N-Acetylornithine + Carbamoyl phosphate => N-Acetyl-L-citrulline. Reaction R07245. No gene is listed for this step.
Step 6: N-Acetyl-L-citrulline => L-Citrulline. N-Acetyl-L-citrulline + H2O <=> Acetate + L-Citrulline (R09107, EC 3.5.1.16). Catalysed by acetylornithine deacetylase: NOX80_15650.
Step 7: L-Citrulline + L-Aspartate => N-(L-Arginino)succinate. ATP + L-Citrulline + L-Aspartate <=> AMP + Diphosphate + N-(L-Arginino)succinate (R01954, EC 6.3.4.5). Catalysed by argininosuccinate synthase: argG (NOX80_15625).
Step 8: N-(L-Arginino)succinate => L-Arginine + Fumarate. N-(L-Arginino)succinate <=> Fumarate + L-Arginine (R01086, EC 4.3.2.1). Catalysed by argininosuccinate lyase: argH (NOX80_15655).

[Ornithine-ammonia cycle (module M00978, partly present)]
Step 1: Ammonia => L-Glutamine. ATP + L-Glutamate + Ammonia <=> ADP + Orthophosphate + L-Glutamine (R00253, EC 6.3.1.2). Catalysed by glutamine synthetase: NOX80_16780.
Step 2: L-Glutamine => Carbamoyl phosphate. 2 ATP + L-Glutamine + HCO3- + H2O <=> 2 ADP + Orthophosphate + L-Glutamate + Carbamoyl phosphate (R00575, EC 6.3.5.5). Catalysed by carbamoyl-phosphate synthase large subunit: carB (NOX80_18080); carbamoyl-phosphate synthase small subunit: carA (NOX80_07280).
Step 3: Carbamoyl phosphate => L-Citrulline. Reaction R01398. No gene is listed for this step.
Step 4: L-Citrulline => N-(L-Arginino)succinate. Reaction R01954 (argG), as in step 7 of module M00845.
Step 5: N-(L-Arginino)succinate => L-Arginine. Reaction R01086 (argH), as in step 8 of module M00845.
Step 6: L-Arginine => CO2 + Ammonia. Reaction R13308. No gene is listed for this step.

[Further reactions]
N-Acetylornithine => L-Ornithine. N-Acetylornithine + H2O <=> Acetate + L-Ornithine (R00669, EC 3.5.1.16). Catalysed by acetylornithine deacetylase: NOX80_15650.
L-Glutamate <=> Ammonia. L-Glutamate + NAD+ + H2O <=> 2-Oxoglutarate + Ammonia + NADH + H+ (R00243, EC 1.4.1.3). Catalysed by glutamate dehydrogenase (NAD(P)+): NOX80_10305.
L-Glutamate <=> Ammonia. L-Glutamate + NADP+ + H2O <=> 2-Oxoglutarate + Ammonia + NADPH + H+ (R00248, EC 1.4.1.3). Catalysed by glutamate dehydrogenase (NAD(P)+): NOX80_10305.
L-Glutamine => Ammonia. L-Glutamine + H2O <=> L-Glutamate + Ammonia (R00256, EC 3.5.1.2, 6.3.5.5). Catalysed by glutaminase: NOX80_09040; carbamoyl-phosphate synthase large subunit: carB; carbamoyl-phosphate synthase small subunit: carA.
2-Oxoglutarate => L-Glutamate. L-Aspartate + 2-Oxoglutarate <=> Oxaloacetate + L-Glutamate (R00355, EC 2.6.1.1). Catalysed by aspartate aminotransferase: NOX80_01100, NOX80_15475.
